Pentose phosphate pathway in Desulfitobacterium chlororespirans DSM 11544

Class: Carbohydrate degradation. Proteins placed by automatic annotation (unreviewed entries).

Sub-pathway: D-ribose 5-phosphate from D-ribulose 5-phosphate (non-oxidative stage)
Step 1 of 1: ribose-5-phosphate isomerase (EC 5.3.1.6). Genes: rpiA (SAMN02745215_00861, A0A1M7SHI3)
  aldehydo-D-ribose 5-phosphate = D-ribulose 5-phosphate [RHEA:14657]

Sub-pathway: D-glyceraldehyde 3-phosphate and beta-D-fructose 6-phosphate from D-ribose 5-phosphate and D-xylulose 5-phosphate (non-oxidative stage)
Step 2 of 3: transaldolase (EC 2.2.1.2). Genes: tal (SAMN02745215_01839, A0A1M7TDL2)
  D-sedoheptulose 7-phosphate + D-glyceraldehyde 3-phosphate = D-erythrose 4-phosphate + beta-D-fructose 6-phosphate [RHEA:17053]
